MapMan bin: DNA damage response > DNA damage sensing and signalling > DNA damage checkpoint activation > 9-1-1 DNA damage sensor complex
Species: Digitaria exilis
Database: MapMan bin assignment (PLAZA 5.0)
Identifier: 14.1.3.2
Parent bin: DNA damage response > DNA damage sensing and signalling > DNA damage checkpoint activation
Child terms with annotated genes: DNA damage response > DNA damage sensing and signalling > DNA damage checkpoint activation > 9-1-1 DNA damage sensor complex > component RAD9 (2); DNA damage response > DNA damage sensing and signalling > DNA damage checkpoint activation > 9-1-1 DNA damage sensor complex > component RAD1-LIKE (2); DNA damage response > DNA damage sensing and signalling > DNA damage checkpoint activation > 9-1-1 DNA damage sensor complex > component HUS1 (3)

DNA damage response > DNA damage sensing and signalling > DNA damage checkpoint activation > 9-1-1 DNA damage sensor complex > component RAD9 (2):
- Dexi9A01G0036020
- Dexi9B01G0034690

DNA damage response > DNA damage sensing and signalling > DNA damage checkpoint activation > 9-1-1 DNA damage sensor complex > component RAD1-LIKE (2):
Dexi4A01G0002010, Dexi4B01G0002130

DNA damage response > DNA damage sensing and signalling > DNA damage checkpoint activation > 9-1-1 DNA damage sensor complex > component HUS1 (3):
Dexi7A01G0013350, DexiUA01G0003580, Dexi7B01G0014140
